Organism: Pseudidiomarina salinarum. Proteins placed by automatic annotation (unreviewed entries).

Member: 3-deoxy-8-phosphooctulonate synthase (EC 2.5.1.55). Genes: kdsA (IDSA_02430, A0A094IV70)
  D-arabinose 5-phosphate + phosphoenolpyruvate + H2O = 3-deoxy-alpha-D-manno-2-octulosonate-8-phosphate + phosphate [RHEA:14053]
Member: Kdo2-lipid IVA acyltransferase (EC 2.3.1.241). Genes: lpxL (IDSA_10795, A0A094ISV9)
  an alpha-Kdo-(2->4)-alpha-Kdo-(2->6)-lipid IVA + a fatty acyl-[ACP] = an alpha-Kdo-(2->4)-alpha-Kdo-(2->6)-(acyl)-lipid IVA + holo-[ACP] [RHEA:69396]

Pathway: lipopolysaccharide biosynthesis (bacterial outer membrane biogenesis) in Pseudidiomarina salinarum.
